Molybdopterin biosynthesis in Sordaria macrospora k-hell

Class: Cofactor biosynthesis. Proteins placed by automatic annotation (unreviewed entries).

Member: molybdopterin synthase (EC 2.8.1.12). Genes: cnxH (SMAC_02895, F7VXS5)
  2 [molybdopterin-synthase sulfur-carrier protein]-C-terminal-Gly-aminoethanethioate + cyclic pyranopterin phosphate + H2O = molybdopterin + 2 [molybdopterin-synthase sulfur-carrier protein]-C-terminal Gly-Gly + 2 H(+) [RHEA:26333]
Member: molybdopterin molybdotransferase (EC 2.10.1.1); molybdopterin adenylyltransferase (EC 2.7.7.75). Genes: SMAC_04763 (F7W2D1), SMAC_05676 (F7W5C8)
  adenylyl-molybdopterin + molybdate = Mo-molybdopterin + AMP + H(+) [RHEA:35047]
  molybdopterin + ATP + H(+) = adenylyl-molybdopterin + diphosphate [RHEA:31331]
Member: molybdopterin-synthase adenylyltransferase (EC 2.7.7.80); molybdopterin synthase sulfurtransferase (EC 2.8.1.11). Genes: uba4 (SMAC_01421, F7VQS4)
  [molybdopterin-synthase sulfur-carrier protein]-C-terminal Gly-Gly + ATP + H(+) = [molybdopterin-synthase sulfur-carrier protein]-C-terminal Gly-Gly-AMP + diphosphate [RHEA:43616]
  [molybdopterin-synthase sulfur-carrier protein]-C-terminal Gly-Gly-AMP + S-sulfanyl-L-cysteinyl-[cysteine desulfurase] + AH2 = [molybdopterin-synthase sulfur-carrier protein]-C-terminal-Gly-aminoethanethioate + L-cysteinyl-[cysteine desulfurase] + A + AMP + 2 H(+) [RHEA:48612]
Member: cyclic pyranopterin monophosphate synthase (EC 4.6.1.17); GTP 3',8-cyclase (EC 4.1.99.22). Genes: SMAC_01929 (F7VS97)
  (8S)-3',8-cyclo-7,8-dihydroguanosine 5'-triphosphate = cyclic pyranopterin phosphate + diphosphate [RHEA:49580]
  GTP + AH2 + S-adenosyl-L-methionine = (8S)-3',8-cyclo-7,8-dihydroguanosine 5'-triphosphate + 5'-deoxyadenosine + L-methionine + A + H(+) [RHEA:49576]
Other members. Genes: cnxG (SMAC_01641, F7VRE4)
